Gut microbiome atlas model msp_1227c: Porphyrin and chlorophyll metabolism
Organism: Libanicoccus massiliensis (metagenomic species pangenome msp_1227c)
12 reactions.
The model file names no subsystems; reactions are grouped by the subsystem or pathway that their identifiers have in BiGG, VMH, KEGG or MetaCyc, so a group may be only a fragment of its pathway.

1. 5-Aminolevulinate hydro-lyase(adding 5-aminolevulinate and, EC 4.2.1.24
   2 5-Aminolevulinate => 2 H2O + H+ + Porphobilinogen  (cytosol)

2. Porphobilinogen ammonia-lyase (polymerizing), EC 2.5.1.61, 4.3.1.8
   H2O + 4 Porphobilinogen => 4 NH3 + Hydroxymethylbilane  (cytosol)

3. Hydroxymethylbilane hydro-lyase(cyclizing), EC 4.2.1.75
   Hydroxymethylbilane <=> H2O + UroporphyrinogenIII  (cytosol)

4. Fe(II):oxygen oxidoreductase, EC 1.16.3.1
   O2 + 4 H+ + 4 Fe2+ => 2 H2O + 4 fe3  (cytosol)

5. alpha-ribazole 5-phosphate phosphatase, EC 3.1.3.73
   H2O + alpha-Ribazole 5'-phosphate => Phosphate + H+ + alpha-Ribazole  (cytosol)

6. adenosylcobyric acid synthase (glutamine-hydrolysing), EC 6.3.5.10
   4 H2O + 4 ATP + 4 L-Glutamine + Adenosyl cobyrinate diamide <=> 4 ADP + 4 Phosphate + 4 L-Glutamate + 4 H+ + Adenosylcobyric acid  (cytosol)

7. rxn06887, EC 6.3.5.9
   2 H2O + 2 ATP + 2 L-Glutamine + Hydrogenobyrinate <=> 2 ADP + 2 Phosphate + 2 L-Glutamate + 2 H+ + Hydrogenobyrinate diamide  (cytosol)

8. L-Glutamate:tRNA(Glu) ligase (AMP-forming), EC 6.1.1.17, 6.1.1.24
   ATP + L-Glutamate + H+ + tRNA-Glu => PPi + AMP + L-Glutamyl-tRNA-Glu  (cytosol)

9. rxn06979, EC 6.3.1.-
   2 H2O + 2 ATP + 2 L-Glutamine + Cobyrinate <=> 2 ADP + 2 Phosphate + 2 L-Glutamate + 2 H+ + Cob(II)yrinate diamide  (cytosol)

10. cobaltochelatase, EC 6.6.1.2
   H2O + ATP + Co2+ + Hydrogenobyrinate diamide <=> ADP + Phosphate + 2 H+ + Cob(II)yrinate diamide  (cytosol)

11. rxn07587, EC 2.1.1.195
   S-Adenosyl-homocysteine + H+ + Cobalt-precorrin 6 => S-Adenosyl-L-methionine + Cobalt-precorrin 5B  (cytosol)

12. coproporphyrinogen-III:S-adenosyl-L-methionine, EC 1.3.99.22
   2 S-Adenosyl-L-methionine + CoproporphyrinogenIII <=> 2 CO2 + 2 L-Methionine + ProtoporphyrinogenIX + 2 5'-Deoxyadenosine  (cytosol)